ABC transporters - Chromobacterium vaccinii
KEGG pathway cvc02010
Organism: Chromobacterium vaccinii (Prokaryotes > Bacteria > Betaproteobacteria > Chromobacterium)
Genes are placed on KEGG's reference pathway by orthology. The organism may not use every step.
Only part of this genome's gene assignments is listed here.
Class: Environmental Information Processing > Membrane transport

[Interactions and regulation (reference wiring, genes placed by orthology)]
- Sulfate/Thiosulfate is linked to the complex of BKX93_22380 [cysA] + BKX93_22385 [cysW] + BKX93_22390 [cysU] (relation type not given).
- Orthophosphate is linked to the complex of BKX93_17720 [pstB] + BKX93_17725 [pstA] + BKX93_17730 [pstC] + BKX93_17735 [pstS] (relation type not given).
- L-Lysine/L-Arginine/L-Ornithine is linked to the complex of BKX93_11280 [argT] + BKX93_11275 [hisQ] + BKX93_11270 [hisM] + BKX93_11265 [hisP] (relation type not given).
- L-Histidine is linked to the complex of BKX93_11265 [hisP] + BKX93_11275 [hisQ] + BKX93_11270 [hisM] (relation type not given).
- Capsular polysaccharide is linked to the complex of BKX93_12595 [kpsM] + BKX93_12600 [kpsT] + BKX93_12605 [kpsE] (relation type not given).
- Taurine is linked to the complex of tauB + BKX93_04980 [tauC] + BKX93_04990 [tauA] (relation type not given).
- L-Glutamate/L-Aspartate is linked to the complex of BKX93_14835 [gltL] + BKX93_14825 [gltJ] + BKX93_14830 [gltK] + BKX93_14820 [gltI] (relation type not given).
- Spermidine/Putrescine is linked to the complex of BKX93_16950 [potA] + BKX93_16955 [potB] + BKX93_16960 [potC] + BKX93_16380 [potD]/BKX93_16965 [potD]/BKX93_17670 [potD] (relation type not given).
- Thiamine is linked to the complex of BKX93_06550 [thiQ] + BKX93_06555 [thiP] + BKX93_06570 [thiB] (relation type not given).
- Fe3+ is linked to the complex of BKX93_08440 [afuC] group (BKX93_08440 [afuC], BKX93_20630 [afuC], BKX93_22505 [afuC], BKX93_22715 [afuC]) + BKX93_08435 [afuB] group (BKX93_08435 [afuB], BKX93_20635 [afuB], BKX93_22510 [afuB], BKX93_22710 [afuB]) + BKX93_08430 [afuA] group (BKX93_08430 [afuA], BKX93_20005 [afuA], BKX93_20640 [afuA], BKX93_22500 [afuA], BKX93_22705 [afuA]) (relation type not given).
- Molybdate is linked to the complex of BKX93_09475 [modB] + BKX93_09470 [modA] (relation type not given).
- L-Cystine is linked to the complex of BKX93_05610 [tcyC] + BKX93_05615 [tcyB]/BKX93_17270 [tcyB] + BKX93_05540 [tcyA]/BKX93_05620 [tcyA]/BKX93_17265 [tcyA] (relation type not given).
- Lipoprotein is linked to the complex of BKX93_05510 [lolD] + BKX93_05515 [lolC_E_F] (relation type not given).
- Putrescine is linked to the complex of BKX93_23200 [potI] + BKX93_19610 [potG] + BKX93_23190 [potF] + BKX93_23195 [potH] (relation type not given).
- L-Arginine/L-Ornithine is linked to the complex of BKX93_06165 [aotQ] + BKX93_06170 [aotM] + BKX93_06160 [aotJ] (relation type not given).
- Lipopolysaccharide is linked to the complex of BKX93_07385 [lptB] + BKX93_05300 [lptG] + BKX93_05295 [lptF] (relation type not given).
- Maltose/Maltodextrin is linked to BKX93_14125 [malK] (relation type not given).
- Betaine/Choline/L-Proline is linked to BKX93_21380 [proX] (relation type not given).
- Betaine/Choline/L-Proline is linked to the complex of BKX93_15390 [opuA]/BKX93_19060 [opuA] + BKX93_15385 [opuBD] group (BKX93_15385 [opuBD], BKX93_15395 [opuBD], BKX93_19045 [opuBD], BKX93_19055 [opuBD]) + BKX93_15400 [opuC]/BKX93_19050 [opuC] (relation type not given).
- Galactose oligosaccharide/Cyclomaltodextrin/Maltodextrin is linked to BKX93_14125 [malK] (relation type not given).
- L-Valine/L-Leucine/L-Isoleucine is linked to the complex of BKX93_20700 [livF] + BKX93_20695 [livG] + BKX93_20690 [livM] + BKX93_20685 [livH] + BKX93_03115 [livK] group (BKX93_03115 [livK], BKX93_13405 [livK], BKX93_20900 [livK], BKX93_22605 [livK]) (relation type not given).
- Mannitol/D-Sorbitol is linked to BKX93_14125 [malK] (relation type not given).
- D-Methionine is linked to the complex of BKX93_01350 [metN] + BKX93_01355 [metI] + BKX93_01360 [metQ] (relation type not given).
- Oligopeptide is linked to the complex of BKX93_15760 [oppF] + oppD + BKX93_15750 [oppC] + oppB + BKX93_15740 [oppA] (relation type not given).
- Dipeptide/Heme/5-Aminolevulinate is linked to the complex of BKX93_18565 [dppF] + dppD + BKX93_18555 [dppC] + BKX93_18550 [dppB] + BKX93_07875 [dppA]/BKX93_17640 [dppA]/BKX93_18545 [dppA] (relation type not given).
- alpha,alpha-Trehalose/Maltose is linked to BKX93_14125 [malK] (relation type not given).
- Chitobiose is linked to the complex of BKX93_05175 [chiG]/BKX93_14115 [chiG] + BKX93_05170 [chiF]/BKX93_14110 [chiF] + BKX93_05165 [chiE]/BKX93_14105 [chiE] (relation type not given).
- Phospholipid is linked to the complex of BKX93_13155 [mlaF] + BKX93_13160 [mlaE] + BKX93_13170 [mlaC] + BKX93_13165 [mlaD] + BKX93_13175 [mlaB] (relation type not given).
- Coelichelin/Fe-enterobactin is linked to the complex of BKX93_01175 [fepB] + BKX93_01165 [fepD] + fecE + BKX93_01160 [fepG] (relation type not given).
- Adenosine/Inosine/Uridine is linked to the complex of BKX93_02290 [bmpA]/BKX93_02685 [bmpA] + BKX93_02305 [nupC] + BKX93_02295 [nupA] + BKX93_02300 [nupB] (relation type not given).
- AI-2/D-Ribose/D-Xylose is linked to the complex of BKX93_05820 [rbsA] + rbsC + BKX93_03435 [rbsB] group (BKX93_03435 [rbsB], BKX93_03885 [rbsB], BKX93_05810 [rbsB], BKX93_13565 [rbsB]) (relation type not given).
- sn-Glycerol 3-phosphate is linked to the complex of BKX93_09035 [ugpC] + BKX93_09040 [ugpE] + BKX93_09045 [ugpA] + BKX93_09050 [ugpB] (relation type not given).

[Genes]
- BKX93_20695: ABC transporter ATP-binding protein [K01995]
- BKX93_20700: ABC transporter ATP-binding protein [K01996]
- BKX93_20685: branched-chain amino acid ABC transporter permease [K01997]
- BKX93_20690: ABC transporter ATP-binding protein [K01998]
- BKX93_03115: branched chain amino acid ABC transporter substrate-binding protein [K01999]
- BKX93_13405: branched chain amino acid ABC transporter substrate-binding protein [K01999]
- BKX93_20900: branched chain amino acid ABC transporter substrate-binding protein [K01999]
- BKX93_22605: branched chain amino acid ABC transporter substrate-binding protein [K01999]
- BKX93_21380: glycine/betaine ABC transporter substrate-binding protein [K02002]
- BKX93_08440: lipase [K02010; EC 7.2.2.7]
- BKX93_20630: ABC transporter ATP-binding protein [K02010; EC 7.2.2.7]
- BKX93_22505: ABC transporter ATP-binding protein [K02010; EC 7.2.2.7]
- BKX93_22715: ABC transporter ATP-binding protein [K02010; EC 7.2.2.7]
- BKX93_08435: spermidine/putrescine ABC transporter permease [K02011]
- BKX93_20635: iron ABC transporter permease [K02011]
- BKX93_22510: phosphonate ABC transporter permease [K02011]
- BKX93_22710: ABC transporter permease [K02011]
- BKX93_08430: iron ABC transporter substrate-binding protein [K02012]
- BKX93_20005: hypothetical protein [K02012]
- BKX93_20640: iron ABC transporter substrate-binding protein [K02012]
- BKX93_22500: putative 2-aminoethylphosphonate ABC transporter substrate-binding protein [K02012]
- BKX93_22705: Fe(3+) ABC transporter substrate-binding protein [K02012]
- BKX93_09475: molybdenum ABC transporter permease subunit [K02018]
- BKX93_09470: molybdate ABC transporter substrate-binding protein [K02020]
- BKX93_17720: phosphate ABC transporter ATP-binding protein [K02036; EC 7.3.2.1]
- BKX93_17730: phosphate ABC transporter permease subunit PstC [K02037]
- BKX93_17725: phosphate ABC transporter, permease protein PstA [K02038]
- BKX93_17735: phosphate ABC transporter substrate-binding protein PstS [K02040]
- BKX93_22380: sulfate ABC transporter ATP-binding protein [K02045; EC 7.3.2.3]
- BKX93_22390: sulfate ABC transporter permease subunit CysT [K02046]
- BKX93_22385: sulfate ABC transporter permease subunit CysW [K02047]
- BKX93_06550: ABC transporter ATP-binding protein [K02062; EC 7.6.2.15]
- BKX93_06555: ABC transporter permease [K02063]
- BKX93_06570: thiamine ABC transporter substrate-binding protein [K02064]
- BKX93_13155: ABC transporter ATP-binding protein [K02065]
- BKX93_13160: ABC transporter permease [K02066]
- BKX93_13165: outer membrane lipid asymmetry maintenance protein MlaD [K02067]
- BKX93_01350: hypothetical protein [K02071]
- BKX93_01355: methionine ABC transporter ATP-binding protein [K02072]
- BKX93_01360: hypothetical protein [K02073]
- BKX93_05540: cystine ABC transporter substrate-binding protein [K02424]
- BKX93_05620: amino acid ABC transporter substrate-binding protein [K02424]
- BKX93_17265: cystine ABC transporter substrate-binding protein [K02424]
- BKX93_04660: hypothetical protein [K02471]
- BKX93_04055: macrolide ABC transporter permease/ATP-binding protein MacB [K05685; EC 7.6.2.-]
- BKX93_09050: sn-glycerol-3-phosphate ABC transporter substrate-binding protein [K05813]
- BKX93_09045: glycerol-3-phosphate transporter permease [K05814]
- BKX93_09040: glycerol-3-phosphate transporter [K05815]
- BKX93_09035: sn-glycerol-3-phosphate ABC transporter ATP-binding protein UgpC [K05816; EC 7.6.2.10]
- BKX93_15400: ABC transporter substrate-binding protein [K05845]
- BKX93_19050: glycine/betaine ABC transporter substrate-binding protein [K05845]
- BKX93_15385: osmoprotectant uptake system permease [K05846]
- BKX93_15395: osmoprotectant uptake system permease [K05846]
- BKX93_19045: glycine/betaine ABC transporter permease [K05846]
- BKX93_19055: choline ABC transporter permease [K05846]
- BKX93_15390: ATP-binding protein [K05847; EC 7.6.2.9]
- BKX93_19060: glycine/betaine ABC transporter ATP-binding protein [K05847; EC 7.6.2.9]
- BKX93_05825: D-ribose pyranase [K06726; EC 5.4.99.62]
- BKX93_07385: LPS export ABC transporter ATP-binding protein [K06861; EC 7.5.2.5]
- BKX93_05295: LPS export ABC transporter permease LptF [K07091]
- BKX93_13175: hypothetical protein [K07122]
- BKX93_13170: ABC transporter [K07323]
- BKX93_02290: BMP family ABC transporter substrate-binding protein [K07335]
- BKX93_02685: BMP family ABC transporter substrate-binding protein [K07335]
- BKX93_12595: polysialic acid transporter [K09688]
- BKX93_12600: ABC transporter ATP-binding protein [K09689; EC 7.6.2.12]
- BKX93_05515: cell division protein FtsX [K09808]
- BKX93_05510: lipoprotein releasing system, ATP-binding protein [K09810; EC 7.6.2.-]
- BKX93_16420: cell division protein FtsX [K09811]
- BKX93_16425: cell division ATP-binding protein FtsE [K09812]
- BKX93_14820: amino acid ABC transporter substrate-binding protein [K10001]
- BKX93_14830: amino acid ABC transporter permease [K10002]
- BKX93_14825: amino acid ABC transporter permease [K10003]
- BKX93_14835: amino acid ABC transporter ATP-binding protein [K10004; EC 7.4.2.1]
- BKX93_05615: cysteine ABC transporter permease [K10009]
- BKX93_17270: ABC transporter permease [K10009]
- BKX93_05610: ATP-binding protein [K10010; EC 7.4.2.1]
- BKX93_11280: ABC transporter substrate-binding protein [K10013]
- BKX93_11270: amino acid ABC transporter permease [K10015]
- BKX93_11275: histidine ABC transporter permease [K10016]
- BKX93_11265: histidine/lysine/arginine/ornithine ABC transporter ATP-binding protein [K10017; EC 7.4.2.1]
- BKX93_06160: ABC transporter substrate-binding protein [K10022]
- BKX93_06170: amino acid ABC transporter permease [K10023]
- BKX93_06165: ABC transporter [K10024]
- BKX93_12605: hypothetical protein [K10107]
- BKX93_14125: sugar ABC transporter ATP-binding protein [K10111; EC 7.5.2.-]
- BKX93_03435: ribose ABC transporter substrate-binding protein [K10439]
- BKX93_03885: hypothetical protein [K10439]
- BKX93_05810: D-ribose ABC transporter substrate-binding protein [K10439]
- BKX93_13565: hypothetical protein [K10439]
- rbsC (BKX93_05815): ribose ABC transporter permease [K10440]
- BKX93_05820: D-xylose ABC transporter ATP-binding protein [K10441; EC 7.5.2.7]
- BKX93_15760: oligopeptide ABC transporter ATP-binding protein OppF [K10823]
- tauB (BKX93_04985): taurine transporter ATP-binding subunit [K10831; EC 7.6.2.7]
- BKX93_12815: peptidase C39 [K11004]
- BKX93_16380: spermidine/putrescine ABC transporter substrate-binding protein [K11069]
- BKX93_16965: spermidine/putrescine ABC transporter substrate-binding protein [K11069]
- BKX93_17670: spermidine/putrescine ABC transporter substrate-binding protein [K11069]
- BKX93_16960: spermidine/putrescine ABC transporter permease [K11070]
- BKX93_16955: ABC transporter permease [K11071]
- BKX93_16950: spermidine/putrescine ABC transporter ATP-binding protein [K11072; EC 7.6.2.11]
- BKX93_23190: polyamine ABC transporter substrate-binding protein [K11073]
- BKX93_23200: putrescine ABC transporter permease PotI [K11074]
- BKX93_23195: putrescine ABC transporter permease PotH [K11075]
- BKX93_19610: ABC transporter ATP-binding protein [K11076; EC 7.6.2.16]
- BKX93_10850: lipid A export permease/ATP-binding protein MsbA [K11085; EC 7.5.2.6]
- BKX93_05300: LPS export ABC transporter permease LptG [K11720]
- BKX93_07875: ABC transporter substrate-binding protein [K12368]
- BKX93_17640: ABC transporter substrate-binding protein [K12368]
- BKX93_18545: ABC transporter substrate-binding protein [K12368]
- BKX93_18550: peptide ABC transporter permease [K12369]
- BKX93_18555: dipeptide ABC transporter permease DppC [K12370]
- dppD (BKX93_18560): dipeptide ABC transporter ATP-binding protein DppD [K12371]
- BKX93_18565: dipeptide ABC transporter ATP-binding protein [K12372]
- BKX93_13905: ABC transporter [K12541]
- BKX93_15090: ABC transporter ATP-binding protein [K13409]
- BKX93_04990: taurine ABC transporter substrate-binding protein [K15551]
- BKX93_04980: taurine transporter subunit [K15552]
- BKX93_15740: peptide ABC transporter substrate-binding protein [K15580]
- oppB (BKX93_15745): oligopeptide transporter permease [K15581]
- BKX93_15750: peptide ABC transporter permease [K15582]
- oppD (BKX93_15755): ABC transporter ATP-binding protein [K15583]
- BKX93_05165: sugar ABC transporter substrate-binding protein [K17244]
- BKX93_14105: sugar ABC transporter substrate-binding protein [K17244]
- BKX93_05170: lactose ABC transporter permease [K17245]
- BKX93_14110: lactose ABC transporter permease [K17245]
- BKX93_05175: sugar ABC transporter permease [K17246]
- BKX93_14115: sugar ABC transporter permease [K17246]
- BKX93_12200: ABC transporter ATP-binding protein [K18889]
- BKX93_12205: ABC transporter ATP-binding protein [K18890]
- BKX93_17125: multidrug ABC transporter ATP-binding protein [K18893]
- BKX93_22395: sulfate transporter subunit [K23163]
- BKX93_01175: Fe2+-enterobactin ABC transporter substrate-binding protein [K23185]
- BKX93_01165: ABC transporter permease [K23186]
- BKX93_01160: iron ABC transporter permease [K23187]
- fecE (BKX93_01155): iron-dicitrate transporter ATP-binding subunit [K23188; EC 7.2.2.17, 7.2.2.-]
- BKX93_02300: sugar ABC transporter permease [K23535]
- BKX93_02305: sugar ABC transporter permease [K23536]
- BKX93_02295: heme ABC transporter ATP-binding protein [K23537]
- BKX93_00880: metal ABC transporter permease [K24821]
